Pathway: Mismatch repair - Leptotrichia shahii
KEGG pathway lsz03430
Organism: Leptotrichia shahii (Prokaryotes > Bacteria > Fusobacteriota > Leptotrichia)
Derived from the reference map by orthology, which does not show that the pathway is active here.
Class: Genetic Information Processing > Replication and repair

DNA mismatch repair (MMR) is a highly conserved biological pathway that plays a key role in maintaining genomic stability. MMR corrects DNA mismatches generated during DNA replication, thereby preventing mutations from becoming permanent in dividing cells. MMR also suppresses homologous recombination and was recently shown to play a role in DNA damage signaling. Defects in MMR are associated with genome-wide instability, predisposition to certain types of cancer including HNPCC, resistance to certain chemotherapeutic agents, and abnormalities in meiosis and sterility in mammalian systems. The Escherichia coli MMR pathway has been extensively studied and is well characterized. In E. coli, the mismatch-activated MutS-MutL-ATP complex licenses MutH to incise the nearest unmethylated GATC sequence. UvrD and an exonuclease generate a gap. This gap is filled by pol III and DNA ligase. The GATC sites are then methylated by Dam. Several human MMR proteins have been identified based on their homology to E. coli MMR proteins. These include human homologs of MutS and MutL. Although E. coli MutS and MutL proteins are homodimers, human MutS and MutL homologs are heterodimers. The role of hemimethylated dGATC sites as a signal for strand discrimination is not conserved from E. coli to human. Human MMR is presumed to be nick-directed in vivo, and is thought to discriminate daughter and template strands using a strand-specific nick.

Genes
  mutS (JCM16776_0379): DNA mismatch repair protein MutS [K03555]
  JCM16776_1559: MutS2 family protein [K07456]
  JCM16776_1932: DNA mismatch repair protein MutL [K03572]
  rep (JCM16776_0029): ATP-dependent DNA helicase Rep [K03657; EC 5.6.2.4]
  JCM16776_1093: UvrD/REP helicase [K03657; EC 5.6.2.4]
  JCM16776_1278: exodeoxyribonuclease VII large subunit [K03601; EC 3.1.11.6]
  JCM16776_1507: exonuclease VII small subunit [K03602; EC 3.1.11.6]
  recJ (JCM16776_0945): single-stranded-DNA-specific exonuclease RecJ [K07462; EC 3.1.-.-]
  recJ (JCM16776_1586): single-stranded-DNA-specific exonuclease RecJ [K07462; EC 3.1.-.-]
  ssbA (JCM16776_0705): single-stranded DNA-binding protein A [K03111]
  JCM16776_1962: single-strand binding protein [K03111]
  JCM16776_1504: DNA polymerase III subunit alpha [K02337; EC 2.7.7.7]
  JCM16776_0418: DNA polymerase III subunit alpha [K03763; EC 2.7.7.7]
  JCM16776_0901: DNA polymerase III subunit beta [K02338; EC 2.7.7.7]
  JCM16776_0624: DNA polymerase III subunits gamma and tau [K02343; EC 2.7.7.7]
  JCM16776_0497: DNA polymerase III subunit delta [K02340; EC 2.7.7.7]
  JCM16776_0241: ATPase [K02341; EC 2.7.7.7]
  JCM16776_1016: exonuclease RNase T and DNA polymerase III [K02342; EC 2.7.7.7]
  JCM16776_0800: NAD-dependent DNA ligase [K01972; EC 6.5.1.2]
  JCM16776_0374: transposase [K06223; EC 2.1.1.72]
